Pathway: DNA replication - Microcebus murinus (gray mouse lemur)
KEGG pathway mmur03030
Organism: Microcebus murinus (gray mouse lemur) (Eukaryotes > Animals > Mammals > Primates)
Projected from a reference pathway through KEGG orthologs, so not all of it need apply to this organism.
Class: Genetic Information Processing > Replication and repair

A complex network of interacting proteins and enzymes is required for DNA replication. Generally, DNA replication follows a multistep enzymatic pathway. At the DNA replication fork, a DNA helicase (DnaB or MCM complex) precedes the DNA synthetic machinery and unwinds the duplex parental DNA in cooperation with the SSB or RPA. On the leading strand, replication occurs continuously in a 5 to 3 direction, whereas on the lagging strand, DNA replication occurs discontinuously by synthesis and joining of short Okazaki fragments. In prokaryotes, the leading strand replication apparatus consists of a DNA polymerase (pol III core), a sliding clamp (beta), and a clamp loader (gamma delta complex). The DNA primase (DnaG) is needed to form RNA primers. Normally, during replication of the lagging-strand DNA template, an RNA primer is removed either by an RNase H or by the 5 to 3 exonuclease activity of DNA pol I, and the DNA ligase joins the Okazaki fragments. In eukaryotes, three DNA polymerases (alpha, delta, and epsilon) have been identified. DNA primase forms a permanent complex with DNA polymerase alpha. PCNA and RFC function as a clamp and a clamp loader. FEN 1 and RNase H1 remove the RNA from the Okazaki fragments and DNA ligase I joins the DNA.

Genes:
RPA4 (105856712): replication protein A 30 kDa subunit [K10741]
MCM6 (105857625): DNA replication licensing factor MCM6 isoform X1 [K02542; EC 5.6.2.3]
105857919: DNA replication licensing factor MCM2 [K02540; EC 5.6.2.3]
RPA1 (105857972): replication protein A 70 kDa DNA-binding subunit isoform X2 [K07466]
POLD2 (105858401): DNA polymerase delta subunit 2 [K02328]
RFC2 (105858838): replication factor C subunit 2 [K10755]
POLD3 (105860372): DNA polymerase delta subunit 3 isoform X1 [K03504]
RPA2 (105863567): LOW QUALITY PROTEIN: replication protein A 32 kDa subunit [K10739]
PRIM2 (105863855): DNA primase large subunit [K02685]
RFC3 (105863960): replication factor C subunit 3 isoform X1 [K10756]
RFC1 (105865399): replication factor C subunit 1 isoform X1 [K10754]
POLD1 (105865533): LOW QUALITY PROTEIN: DNA polymerase delta catalytic subunit [K02327; EC 2.7.7.7]
PRIM1 (105865755): DNA primase small subunit [K02684; EC 2.7.7.102]
PCNA (105866046): proliferating cell nuclear antigen [K04802]
RFC5 (105866857): replication factor C subunit 5 [K10756]
RPA3 (105867251): replication protein A 14 kDa subunit [K10740]
105867275: DNA primase large subunit [K02685]
POLD4 (105867469): DNA polymerase delta subunit 4 isoform X1 [K03505]
POLE2 (105867650): DNA polymerase epsilon subunit 2 isoform X1 [K02325; EC 2.7.7.7]
MCM7 (105868306): DNA replication licensing factor MCM7 isoform X1 [K02210; EC 5.6.2.3]
MCM2 (105868771): DNA replication licensing factor MCM2 [K02540; EC 5.6.2.3]
MCM3 (105869198): DNA replication licensing factor MCM3 isoform X1 [K02541; EC 5.6.2.3]
LIG1 (105869349): DNA ligase 1 isoform X1 [K10747; EC 6.5.1.1, 6.5.1.6, 6.5.1.7]
DNA2 (105870227): DNA replication ATP-dependent helicase/nuclease DNA2 isoform X2 [K10742; EC 5.6.2.3, 3.1.-.-]
RNASEH1 (105870523): ribonuclease H1 isoform X1 [K03469; EC 3.1.26.4]
SSBP1 (105873268): single-stranded DNA-binding protein, mitochondrial [K03111]
POLE3 (105873698): DNA polymerase epsilon subunit 3 [K02326; EC 2.7.7.7]
POLA2 (105878515): DNA polymerase alpha subunit B [K02321]
RNASEH2C (105878537): ribonuclease H2 subunit C [K10745]
FEN1 (105878624): LOW QUALITY PROTEIN: flap endonuclease 1 [K04799; EC 3.1.-.-]
RNASEH2B (105881132): ribonuclease H2 subunit B isoform X1 [K10744]
POLA1 (105882340): DNA polymerase alpha catalytic subunit [K02320; EC 2.7.7.7]
MCM5 (105883691): DNA replication licensing factor MCM5 [K02209; EC 5.6.2.3]
POLE4 (105884566): DNA polymerase epsilon subunit 4 [K03506; EC 2.7.7.7]
RFC4 (105885058): replication factor C subunit 4 [K10755]
MCM4 (105885242): DNA replication licensing factor MCM4 [K02212; EC 5.6.2.3]
RNASEH2A (105885513): ribonuclease H2 subunit A isoform X1 [K10743; EC 3.1.26.4]
